Organism: Vibrio xiamenensis. Proteins placed by automatic annotation (unreviewed entries).

Other members. Genes: SAMN04488136_11840 (A0A1G8D1I1), SAMN04488136_11839 (A0A1G8D2D2), SAMN04488136_11863 (A0A1G8D413)

Pathway: Fe-Mo cofactor biosynthesis (cofactor biosynthesis) in Vibrio xiamenensis.
